Phosphate and sulfur in Segniliparus rugosus ATCC BAA 974
Subsystem of EMBL GEMs Segniliparus rugosus ATCC BAA 974, a genome-scale metabolic model of Segniliparus rugosus ATCC BAA 974. It holds 6 reactions and 1 gene.
The model file names no subsystems; reactions are grouped by the subsystem or pathway that their identifiers have in BiGG, VMH, KEGG or MetaCyc, so a group may be only a fragment of its pathway.

- O2 + Ethanesulfonate + Flavin mononucleotide reduced → Acetaldehyde + FMN + H+ + H2O + Sulfite in the cytosol. FMN dependent monooxygenase  ethanesulfonate, encoded by WP_007471344.1.
- Methanesulfonate + O2 + Flavin mononucleotide reduced → Formaldehyde + FMN + H+ + H2O + Sulfite in the cytosol. FmnRD dependent monooxygenase  methanesulfonate, encoded by WP_007471344.1.
- O2 + Butanesulfonate + Flavin mononucleotide reduced → Butanal + FMN + H+ + H2O + Sulfite in the cytosol. FMN dependent monooxygenase  butanesulfonate, encoded by WP_007471344.1.
- O2 + Taurine + Flavin mononucleotide reduced → FMN + H+ + H2O + Sulfite + Aminoacetaldehyde in the cytosol. FMN dependent monooxygenase  taurine, encoded by WP_007471344.1.
- O2 + Flavin mononucleotide reduced + Sulfoacetate → FMN + Glyoxylate + H+ + H2O + Sulfite in the cytosol. FMN dependent monooxygenase  sulfoacetate, encoded by WP_007471344.1.
- O2 + Flavin mononucleotide reduced + Isethionate → FMN + Glycolaldehyde + H+ + H2O + Sulfite in the cytosol. FMN dependent monooxygenase  isethionate, encoded by WP_007471344.1.